Organism: Eurypyga helias. Proteins placed by automatic annotation (unreviewed entries).

Sub-pathway: coproporphyrinogen-III from 5-aminolevulinate
Step 1 of 4: porphobilinogen synthase (EC 4.2.1.24). Genes: N326_08294 (A0A093KNI8)
  2 5-aminolevulinate = porphobilinogen + 2 H2O + H(+) [RHEA:24064]
Step 3 of 4: uroporphyrinogen-III synthase (EC 4.2.1.75). Genes: N326_06610 (A0A093IMM9)
  hydroxymethylbilane = uroporphyrinogen III + H2O [RHEA:18965]
Step 4 of 4: uroporphyrinogen decarboxylase (EC 4.1.1.37). Genes: N326_07673 (A0A093IPV9)
  uroporphyrinogen III + 4 H(+) = coproporphyrinogen III + 4 CO2 [RHEA:19865]
  uroporphyrinogen I + 4 H(+) = coproporphyrinogen I + 4 CO2 [RHEA:31239]

Not placed at a step:
Other members. Genes: N326_13089 (A0A093IP41)

Pathway: protoporphyrin-IX biosynthesis (porphyrin-containing compound metabolism) in Eurypyga helias.
